Phenylpropanoid biosynthesis in Novosphingobium sp. PP1Y
Subsystem of Path2Models BMID000000140260, a genome-scale metabolic model of Novosphingobium sp. PP1Y. It holds 5 reactions and 6 genes.
The model assigns no subsystems; reactions are grouped by the KEGG pathway of their KEGG reaction, so a group may be only a fragment of its pathway. Arrows are two-way because the pipeline did not curate directions.

- 4-hydroxycinnamyl alcohol ⇌ p-hydroxyphenyl lignin in the intracellular. Donor:hydrogen-peroxide oxidoreductase (EC 1.11.1.21, 1.11.1.7), encoded by PP1Y_Mpl10536.
- coniferol ⇌ guaiacyl lignin in the intracellular. Donor:hydrogen-peroxide oxidoreductase (EC 1.11.1.21, 1.11.1.7), encoded by PP1Y_Mpl10536.
- sinapyl alcohol ⇌ syringal lignin in the intracellular. Donor:hydrogen-peroxide oxidoreductase (EC 1.11.1.21, 1.11.1.7), encoded by PP1Y_Mpl10536.
- H2O + cis-beta-D-glucosyl-2-hydroxycinnamate ⇌ cis-2-coumarate + D-glucopyranose in the intracellular. beta-D-Glucosyl-2-coumarinate glucohydrolase (EC 3.2.1.21), encoded by PP1Y_AT36285 or PP1Y_Mpl7609 or PP1Y_Mpl8095 or PP1Y_Mpl8391 or PP1Y_Mpl884.
- H2O + coumarin ⇌ H(+) + cis-2-coumarate in the intracellular. R04999, no gene assigned.